One subsystem of EMBL GEMs Flexithrix dorotheae DSM 6795, a genome-scale metabolic model of Flexithrix dorotheae DSM 6795: 4 reactions and 9 genes.
The model file names no subsystems; reactions are grouped by the subsystem or pathway that their identifiers have in BiGG, VMH, KEGG or MetaCyc, so a group may be only a fragment of its pathway.

reaction | equation | compartment | EC | gene rule | PMID
2-oxoglutarate synthase (rev) | 2-Oxoglutarate + CoA + H+ + Oxidized ferredoxin -> CO2 + Succinyl-CoA + Reduced ferredoxin | cytosol | 1.2.7.3 | WP_020530475.1 and WP_020530476.1 | -
Pyruvate carboxylase | ATP + Bicarbonate + Pyruvate -> ADP + H+ + Oxaloacetate + Phosphate | cytosol | 6.4.1.1 | WP_020530664.1 or WP_020532532.1 or (WP_020530664.1 and WP_020532772.1) | -
Pyruvate dehydrogenase (dihydrolipoamide dehydrogenase) reversible | NAD+ + Dihydrolipoamide -> H+ + NADH + Lipoamide | cytosol | 1.8.1.4 | WP_020526120.1 or WP_020527998.1 or WP_020533612.1 | -
Oxoglutarate dehydrogenase (lipoamide) | 2-Oxoglutarate + H+ + Lipoamide <-> CO2 + S Succinyldihydrolipoamide | cytosol | 1.2.4.2 | WP_026210859.1 | -

Genes: WP_026210859.1, WP_020530475.1, WP_020530476.1, WP_020530664.1, WP_020532532.1, WP_020532772.1, WP_020526120.1, WP_020527998.1, WP_020533612.1

Subsystem: TCA cycle